A KEGG organism pathway
Organism: Mycobacterium haemophilum (Prokaryotes > Bacteria > Actinomycetota > Mycobacterium)
Genes are placed on KEGG's reference pathway by orthology. The organism may not use every step.

## Reaction sequence 1
1. L-Glutamate => 4-Aminobutanoate. L-Glutamate <=> 4-Aminobutanoate + CO2 (R00261, EC 4.1.1.15). Catalysed by glutamate decarboxylase: B586_18250.
2. 4-Aminobutanoate <=> Succinate semialdehyde. 4-Aminobutanoate + 2-Oxoglutarate <=> Succinate semialdehyde + L-Glutamate (R01648, EC 2.6.1.19). Catalysed by 4-aminobutyrate aminotransferase / (S)-3-amino-2-methylpropionate transaminase / 5-aminovalerate transaminase: B586_13915.
3. Succinate semialdehyde => Succinate. Succinate semialdehyde + NAD+ + H2O <=> Succinate + NADH + H+ (R00713, EC 1.2.1.16). Catalysed by succinate-semialdehyde dehydrogenase / glutarate-semialdehyde dehydrogenase: B586_01115. Alternatively: Succinate semialdehyde + NADP+ + H2O <=> Succinate + NADPH + H+ (R00714, EC 1.2.1.16, 1.2.1.79). Catalysed by succinate-semialdehyde dehydrogenase / glutarate-semialdehyde dehydrogenase: B586_01115.

## Further reactions
- L-Glutamate <=> Ammonia + 2-Oxoglutarate. L-Glutamate + NAD+ + H2O <=> 2-Oxoglutarate + Ammonia + NADH + H+ (R00243, EC 1.4.1.2). Catalysed by glutamate dehydrogenase: B586_08750.
- L-Glutamate <=> Ammonia + 2-Oxoglutarate. L-Glutamate + NADP+ + H2O <=> 2-Oxoglutarate + Ammonia + NADPH + H+ (R00248, EC 1.4.1.13). Catalysed by glutamate synthase (NADPH) large chain: B586_02825; glutamate synthase (NADPH) small chain: gltD (B586_02830).
- L-Glutamine + 2-Oxoglutarate => L-Glutamate. 2 L-Glutamate + NADP+ <=> L-Glutamine + 2-Oxoglutarate + NADPH + H+ (R00114, EC 1.4.1.13). Catalysed by glutamate synthase (NADPH) large chain: B586_02825; glutamate synthase (NADPH) small chain: gltD.
- L-Glutamate => L-Glutamine. ATP + L-Glutamate + Ammonia <=> ADP + Orthophosphate + L-Glutamine (R00253, EC 6.3.1.2). Catalysed by glutamine synthetase: B586_10060, B586_10070, B586_11570.
- L-Glutamine => Ammonia + L-Glutamate. L-Glutamine + H2O <=> L-Glutamate + Ammonia (R00256, EC 3.5.1.2, 6.3.5.5). Catalysed by carbamoyl-phosphate synthase large subunit: carB (B586_13605); carbamoyl-phosphate synthase small subunit: B586_13610; phosphoribosylformylglycinamidine synthase subunit PurQ / glutaminase: B586_05270.
- L-Glutamine => Carbamoyl phosphate. 2 ATP + L-Glutamine + HCO3- + H2O <=> 2 ADP + Orthophosphate + L-Glutamate + Carbamoyl phosphate (R00575, EC 6.3.5.5). Catalysed by carbamoyl-phosphate synthase large subunit: carB; carbamoyl-phosphate synthase small subunit: B586_13610.
- L-Glutamine => D-Glucosamine 6-phosphate. L-Glutamine + D-Fructose 6-phosphate <=> L-Glutamate + D-Glucosamine 6-phosphate (R00768, EC 2.6.1.16). Catalysed by glutamine---fructose-6-phosphate transaminase (isomerizing): B586_18265.
- L-Glutamine => 5-Phosphoribosylamine. 5-Phosphoribosylamine + Diphosphate + L-Glutamate <=> L-Glutamine + 5-Phospho-alpha-D-ribose 1-diphosphate + H2O (R01072, EC 2.4.2.14). Catalysed by amidophosphoribosyltransferase: B586_05370.
- (S)-1-Pyrroline-5-carboxylate <=> L-Glutamate. (S)-1-Pyrroline-5-carboxylate + NAD+ + 2 H2O <=> L-Glutamate + NADH + H+ (R00707, EC 1.2.1.88). Catalysed by 1-pyrroline-5-carboxylate dehydrogenase: B586_07530.
- (S)-1-Pyrroline-5-carboxylate <=> L-Glutamate. (S)-1-Pyrroline-5-carboxylate + NADP+ + 2 H2O <=> L-Glutamate + NADPH + H+ (R00708, EC 1.2.1.88). Catalysed by 1-pyrroline-5-carboxylate dehydrogenase: B586_07530.
- L-Alanine <=> Pyruvate. L-Alanine + 2-Oxoglutarate <=> Pyruvate + L-Glutamate (R00258, EC 2.6.1.2). Catalysed by alanine-synthesizing transaminase: B586_00640.
- Pyruvate => L-Alanine. L-Alanine + NAD+ + H2O <=> Pyruvate + Ammonia + NADH + H+ (R00396, EC 1.4.1.1). Catalysed by alanine dehydrogenase: B586_14935.
- L-Aspartate => Oxaloacetate. L-Aspartate + H2O + Oxygen <=> Oxaloacetate + Ammonia + Hydrogen peroxide (R00357, EC 1.4.3.16). Catalysed by L-aspartate oxidase: B586_12810.
- L-Asparagine => L-Aspartate. L-Asparagine + H2O <=> L-Aspartate + Ammonia (R00485, EC 3.5.1.1). Catalysed by L-asparaginase: B586_03580, B586_12955.
- L-Aspartate <=> L-Asparagine. ATP + L-Aspartate + L-Glutamine + H2O <=> AMP + Diphosphate + L-Asparagine + L-Glutamate (R00578, EC 6.3.5.4). Catalysed by asparagine synthase (glutamine-hydrolysing): B586_10160.
- L-Aspartate => N6-(1,2-Dicarboxyethyl)-AMP. GTP + IMP + L-Aspartate <=> GDP + Orthophosphate + N6-(1,2-Dicarboxyethyl)-AMP (R01135, EC 6.3.4.4). Catalysed by adenylosuccinate synthase: B586_00410.
- N6-(1,2-Dicarboxyethyl)-AMP => Fumarate. N6-(1,2-Dicarboxyethyl)-AMP <=> Fumarate + AMP (R01083, EC 4.3.2.2). Catalysed by adenylosuccinate lyase: B586_05215.
- L-Aspartate => N-Carbamoyl-L-aspartate. Carbamoyl phosphate + L-Aspartate <=> Orthophosphate + N-Carbamoyl-L-aspartate (R01397, EC 2.1.3.2). Catalysed by aspartate carbamoyltransferase catalytic subunit: B586_13625.
- L-Aspartate => N-(L-Arginino)succinate. ATP + L-Citrulline + L-Aspartate <=> AMP + Diphosphate + N-(L-Arginino)succinate (R01954, EC 6.3.4.5). Catalysed by argininosuccinate synthase: B586_12480.
- N-(L-Arginino)succinate => Fumarate. N-(L-Arginino)succinate <=> Fumarate + L-Arginine (R01086, EC 4.3.2.1). Catalysed by argininosuccinate lyase: B586_12475.

## Compounds on the reference map, across all species
Ammonia; Pyruvate; L-Glutamate; 2-Oxoglutarate; Oxaloacetate; L-Alanine; Succinate; L-Aspartate; L-Glutamine; Fumarate; L-Asparagine; Citrate; Carbamoyl phosphate; Succinate semialdehyde; 4-Aminobutanoate; D-Glucosamine 6-phosphate; D-Aspartate; N-Carbamoyl-L-aspartate; 2-Oxoglutaramate; N-Acetyl-L-aspartate; 2-Oxosuccinamate; 5-Phosphoribosylamine; N-(L-Arginino)succinate; N6-(1,2-Dicarboxyethyl)-AMP; (S)-1-Pyrroline-5-carboxylate; N-Acetylaspartylglutamate; beta-Citryl-L-glutamate; N-Acetylaspartylglutamylglutamate

The pathway described above: Alanine, aspartate and glutamate metabolism - Mycobacterium haemophilum
KEGG pathway mhad00250
Class: Metabolism > Amino acid metabolism

## Modules complete in this genome
- GABA (gamma-Aminobutyrate) shunt (M00027)

## Related pathways
- Glycolysis / Gluconeogenesis; Citrate cycle (TCA cycle); Arginine biosynthesis; Purine metabolism; Pyrimidine metabolism; Glycine, serine and threonine metabolism; Monobactam biosynthesis; Lysine biosynthesis; Arginine and proline metabolism; Histidine metabolism; beta-Alanine metabolism; Cyanoamino acid metabolism; D-Amino acid metabolism; Glutathione metabolism; Amino sugar and nucleotide sugar metabolism; Pyruvate metabolism; Glyoxylate and dicarboxylate metabolism; Butanoate metabolism; C5-Branched dibasic acid metabolism; Nicotinate and nicotinamide metabolism; Pantothenate and CoA biosynthesis; Porphyrin metabolism; Nitrogen metabolism
